# Nonribosomal peptide structures - Halobacillus mangrovi
KEGG pathway hmn01054
Organism: Halobacillus mangrovi (Prokaryotes > Bacteria > Bacilli > Halobacillus)
Derived from the reference map by orthology, which does not show that the pathway is active here.
Class: Metabolism > Metabolism of terpenoids and polyketides

## Genes
- HM131_02530: aspartate racemase [K01779; EC 5.1.1.13]
